# Araha.16804s0008 targets (part 1 of 3)

Organism: Arabidopsis halleri
Source: PlantRegMap
Method: promoter scan with the factor's binding motif, no further support

Genes with the motif in their promoter (3795):
Araha.0018s0011, Araha.0018s0016, Araha.0018s0028, Araha.0024s0008, Araha.0027s0001, Araha.0027s0003, Araha.0028s0007, Araha.0028s0013, Araha.0038s0001, Araha.0049s0004, Araha.0059s0001, Araha.0086s0001, Araha.0086s0002, Araha.0086s0004, Araha.0091s0008, Araha.0091s0014, Araha.0091s0015, Araha.0092s0001, Araha.0098s0002, Araha.0098s0003, Araha.0098s0006, Araha.0098s0007, Araha.0100s0001, Araha.0102s0002, Araha.0102s0004,
Araha.0111s0004, Araha.0111s0005, Araha.0118s0005, Araha.0122s0002, Araha.0129s0001, Araha.0129s0003, Araha.0129s0004, Araha.0138s0002, Araha.0138s0004, Araha.0138s0009, Araha.0138s0010, Araha.0138s0012, Araha.0138s0013, Araha.0138s0016, Araha.0138s0017, Araha.0138s0021, Araha.0138s0027, Araha.0138s0030, Araha.0138s0033, Araha.0138s0034, Araha.0152s0009, Araha.0152s0012, Araha.0173s0001, Araha.0173s0004, Araha.0173s0007,
Araha.0173s0008, Araha.0173s0013, Araha.0173s0014, Araha.0214s0003, Araha.0238s0003, Araha.0246s0003, Araha.0246s0005, Araha.0253s0002, Araha.0262s0007, Araha.0262s0008, Araha.0279s0002, Araha.0281s0006, Araha.0281s0007, Araha.0293s0003, Araha.0293s0007, Araha.0295s0003, Araha.0297s0001, Araha.0297s0003, Araha.0297s0009, Araha.0297s0010, Araha.0297s0011, Araha.0298s0006, Araha.0299s0005, Araha.0299s0012, Araha.0303s0009,
Araha.0306s0007, Araha.0310s0008, Araha.0317s0001, Araha.0323s0002, Araha.0323s0003, Araha.0330s0001, Araha.0330s0010, Araha.0330s0011, Araha.0337s0001, Araha.0351s0007, Araha.0354s0003, Araha.0361s0006, Araha.0361s0008, Araha.0367s0002, Araha.0368s0005, Araha.0368s0012, Araha.0368s0015, Araha.0374s0005, Araha.0386s0002, Araha.0386s0006, Araha.0391s0008, Araha.0391s0009, Araha.0391s0010, Araha.0391s0015, Araha.0393s0003,
Araha.0395s0002, Araha.0395s0004, Araha.0395s0005, Araha.0396s0008, Araha.0396s0010, Araha.0398s0002, Araha.0398s0003, Araha.0408s0010, Araha.0418s0002, Araha.0418s0004, Araha.0418s0007, Araha.0425s0013, Araha.0437s0004, Araha.0439s0001, Araha.0439s0008, Araha.0443s0001, Araha.0443s0013, Araha.0482s0003, Araha.0488s0002, Araha.0488s0003, Araha.0490s0002, Araha.0490s0007, Araha.0513s0002, Araha.0518s0003, Araha.0525s0007,
Araha.0525s0011, Araha.0529s0001, Araha.0529s0006, Araha.0529s0008, Araha.0529s0009, Araha.0529s0011, Araha.0539s0005, Araha.0539s0006, Araha.0549s0002, Araha.0550s0003, Araha.0550s0005, Araha.0550s0006, Araha.0550s0013, Araha.0550s0018, Araha.0550s0019, Araha.0550s0021, Araha.0550s0022, Araha.0550s0025, Araha.0550s0042, Araha.0550s0048, Araha.0568s0006, Araha.0568s0007, Araha.0572s0002, Araha.0602s0001, Araha.0602s0004,
Araha.0602s0008, Araha.0602s0011, Araha.0602s0012, Araha.0602s0021, Araha.0602s0022, Araha.0602s0031, Araha.0620s0003, Araha.0626s0006, Araha.0632s0020, Araha.0632s0029, Araha.0650s0003, Araha.0650s0021, Araha.0656s0004, Araha.0656s0008, Araha.0656s0011, Araha.0656s0017, Araha.0661s0002, Araha.0661s0010, Araha.0665s0005, Araha.0665s0011, Araha.0687s0004, Araha.0687s0005, Araha.0687s0007, Araha.0689s0012, Araha.0689s0013,
Araha.0709s0007, Araha.0722s0003, Araha.0740s0004, Araha.0746s0002, Araha.0746s0003, Araha.0746s0007, Araha.0764s0004, Araha.0764s0005, Araha.0764s0009, Araha.0764s0011, Araha.0765s0001, Araha.0765s0007, Araha.0765s0008, Araha.0765s0009, Araha.0769s0002, Araha.0769s0003, Araha.0769s0004, Araha.0769s0005, Araha.0773s0002, Araha.0773s0006, Araha.0783s0004, Araha.0783s0006, Araha.0783s0018, Araha.0785s0001, Araha.0792s0001,
Araha.0792s0002, Araha.0792s0007, Araha.0838s0002, Araha.0838s0006, Araha.0838s0007, Araha.0838s0008, Araha.0838s0009, Araha.0838s0016, Araha.0850s0001, Araha.0854s0004, Araha.0858s0003, Araha.0863s0007, Araha.0863s0009, Araha.0877s0002, Araha.0879s0003, Araha.0879s0005, Araha.0879s0009, Araha.0879s0010, Araha.0881s0004, Araha.0881s0014, Araha.0887s0002, Araha.0890s0002, Araha.0890s0005, Araha.0890s0007, Araha.0892s0002,
Araha.0896s0001, Araha.0898s0002, Araha.0898s0007, Araha.0947s0001, Araha.0947s0002, Araha.0948s0005, Araha.0971s0005, Araha.0971s0013, Araha.0971s0015, Araha.0971s0019, Araha.10013s0001, Araha.10017s0001, Araha.10017s0005, Araha.10017s0010, Araha.1006s0005, Araha.10072s0001, Araha.10072s0004, Araha.10082s0005, Araha.10089s0001, Araha.10095s0001, Araha.1010s0003, Araha.10136s0007, Araha.10136s0008, Araha.10139s0011, Araha.10168s0002,
Araha.10168s0004, Araha.10186s0006, Araha.10191s0004, Araha.10191s0005, Araha.10201s0002, Araha.10203s0001, Araha.10203s0005, Araha.10203s0007, Araha.1020s0002, Araha.10219s0001, Araha.10219s0004, Araha.10220s0006, Araha.10230s0011, Araha.10249s0004, Araha.10249s0006, Araha.10283s0004, Araha.10283s0006, Araha.10286s0003, Araha.10286s0004, Araha.10294s0005, Araha.10294s0006, Araha.10294s0010, Araha.10294s0015, Araha.10294s0019, Araha.10294s0028,
Araha.10304s0001, Araha.10304s0007, Araha.10304s0009, Araha.10304s0010, Araha.10305s0002, Araha.10308s0004, Araha.10310s0003, Araha.10317s0001, Araha.10341s0001, Araha.10347s0003, Araha.10369s0001, Araha.10371s0005, Araha.10374s0001, Araha.10376s0001, Araha.10390s0003, Araha.10390s0005, Araha.10415s0006, Araha.10415s0013, Araha.10424s0004, Araha.10425s0001, Araha.10425s0002, Araha.10452s0001, Araha.10463s0008, Araha.1048s0001, Araha.10499s0010,
Araha.10518s0005, Araha.10539s0002, Araha.10539s0003, Araha.10564s0005, Araha.10572s0004, Araha.1057s0003, Araha.10584s0001, Araha.10586s0001, Araha.10586s0003, Araha.10590s0007, Araha.10595s0002, Araha.10595s0007, Araha.10616s0001, Araha.10616s0005, Araha.10616s0006, Araha.1061s0005, Araha.1061s0006, Araha.1061s0009, Araha.1062s0004, Araha.1062s0005, Araha.10643s0002, Araha.10643s0011, Araha.10643s0012, Araha.10643s0014, Araha.10656s0008,
Araha.10656s0016, Araha.10683s0004, Araha.10723s0001, Araha.10723s0004, Araha.10723s0006, Araha.10736s0003, Araha.10759s0001, Araha.1075s0001, Araha.10766s0004, Araha.10778s0003, Araha.10780s0001, Araha.10780s0004, Araha.10789s0003, Araha.10789s0013, Araha.10789s0014, Araha.10817s0002, Araha.10825s0001, Araha.10825s0002, Araha.10825s0003, Araha.10844s0001, Araha.10844s0002, Araha.1084s0007, Araha.1084s0010, Araha.1084s0015, Araha.1084s0024,
Araha.1084s0030, Araha.1084s0049, Araha.1084s0050, Araha.1084s0053, Araha.1085s0004, Araha.1085s0005, Araha.10862s0006, Araha.10868s0002, Araha.10868s0003, Araha.10868s0004, Araha.10896s0002, Araha.1089s0002, Araha.1089s0003, Araha.1089s0007, Araha.1089s0009, Araha.1089s0010, Araha.10914s0002, Araha.10914s0004, Araha.10914s0010, Araha.10914s0018, Araha.10914s0019, Araha.10941s0001, Araha.10959s0002, Araha.10959s0004, Araha.10959s0005,
Araha.10968s0001, Araha.10968s0006, Araha.10972s0002, Araha.10973s0007, Araha.10976s0002, Araha.10976s0004, Araha.10976s0012, Araha.11010s0004, Araha.11010s0005, Araha.11010s0006, Araha.1101s0001, Araha.1101s0005, Araha.11024s0002, Araha.11024s0003, Araha.11050s0002, Araha.11074s0004, Araha.11084s0002, Araha.11084s0003, Araha.11084s0004, Araha.11097s0003, Araha.11097s0005, Araha.11097s0009, Araha.11100s0002, Araha.11104s0004, Araha.11107s0002,
Araha.11107s0003, Araha.11126s0003, Araha.11126s0010, Araha.11126s0016, Araha.11126s0017, Araha.11129s0005, Araha.11129s0010, Araha.11196s0006, Araha.11209s0006, Araha.11209s0007, Araha.11223s0003, Araha.1122s0011, Araha.1122s0013, Araha.11242s0016, Araha.1130s0003, Araha.11325s0002, Araha.11325s0003, Araha.11325s0005, Araha.11325s0013, Araha.11348s0001, Araha.11348s0002, Araha.11348s0004, Araha.11354s0001, Araha.11355s0004, Araha.11355s0005,
Araha.11355s0008, Araha.11357s0004, Araha.11357s0008, Araha.11357s0010, Araha.1135s0002, Araha.1135s0005, Araha.1135s0006, Araha.1135s0012, Araha.1135s0013, Araha.11372s0004, Araha.11372s0005, Araha.11372s0007, Araha.11372s0010, Araha.11379s0002, Araha.1138s0002, Araha.1138s0003, Araha.1138s0005, Araha.1138s0008, Araha.1138s0009, Araha.1138s0010, Araha.1138s0013, Araha.1138s0014, Araha.1138s0022, Araha.1138s0023, Araha.1138s0027,
Araha.1138s0031, Araha.1138s0033, Araha.11404s0001, Araha.1140s0003, Araha.11433s0001, Araha.11434s0001, Araha.11434s0002, Araha.11451s0001, Araha.11451s0003, Araha.11451s0004, Araha.1145s0002, Araha.1146s0003, Araha.1146s0009, Araha.11471s0001, Araha.11472s0002, Araha.11492s0010, Araha.11492s0012, Araha.11492s0015, Araha.11496s0001, Araha.11516s0003, Araha.1153s0004, Araha.11546s0001, Araha.11551s0013, Araha.11551s0014, Araha.11551s0016,
Araha.11551s0020, Araha.11551s0021, Araha.11551s0028, Araha.11581s0002, Araha.11582s0002, Araha.1159s0005, Araha.1159s0008, Araha.1159s0011, Araha.1159s0014, Araha.11615s0005, Araha.11630s0003, Araha.11630s0011, Araha.11630s0012, Araha.11640s0001, Araha.1164s0008, Araha.11664s0005, Araha.11664s0007, Araha.11664s0011, Araha.11664s0012, Araha.11735s0006, Araha.11745s0003, Araha.11745s0004, Araha.11745s0005, Araha.11745s0006, Araha.11754s0002,
Araha.11754s0003, Araha.11756s0028, Araha.11756s0070, Araha.11756s0071, Araha.11756s0095, Araha.11756s0113, Araha.11756s0120, Araha.11756s0137, Araha.11756s0200, Araha.11756s0237, Araha.11756s0249, Araha.11756s0424, Araha.11781s0001, Araha.11782s0001, Araha.11782s0008, Araha.11789s0004, Araha.11794s0001, Araha.11794s0002, Araha.11808s0002, Araha.11825s0005, Araha.11828s0007, Araha.11831s0001, Araha.1184s0001, Araha.11871s0001, Araha.11872s0004,
Araha.11900s0006, Araha.11900s0008, Araha.11900s0011, Araha.11901s0002, Araha.11909s0005, Araha.11917s0001, Araha.11917s0002, Araha.11917s0008, Araha.1192s0002, Araha.11938s0002, Araha.11948s0001, Araha.11952s0005, Araha.11972s0001, Araha.11976s0001, Araha.1197s0004, Araha.1197s0010, Araha.1197s0013, Araha.12015s0001, Araha.12043s0001, Araha.12053s0001, Araha.12053s0002, Araha.12053s0012, Araha.12053s0013, Araha.12057s0002, Araha.12072s0001,
Araha.12073s0002, Araha.12076s0003, Araha.12085s0001, Araha.12085s0005, Araha.12096s0001, Araha.12103s0001, Araha.12108s0002, Araha.1212s0003, Araha.1212s0006, Araha.12133s0003, Araha.12133s0006, Araha.12146s0012, Araha.12162s0001, Araha.12168s0003, Araha.12168s0004, Araha.12168s0007, Araha.12204s0004, Araha.12210s0017, Araha.12210s0020, Araha.12215s0007, Araha.12215s0009, Araha.12215s0010, Araha.12216s0002, Araha.12224s0002, Araha.12227s0001,
Araha.12231s0003, Araha.12231s0007, Araha.12231s0008, Araha.12231s0009, Araha.12255s0003, Araha.12255s0007, Araha.12255s0009, Araha.12280s0001, Araha.12281s0004, Araha.12281s0007, Araha.12285s0006, Araha.12285s0008, Araha.12285s0009, Araha.12289s0001, Araha.12291s0001, Araha.12291s0011, Araha.12348s0006, Araha.12348s0007, Araha.12364s0004, Araha.12376s0002, Araha.12397s0001, Araha.12397s0002, Araha.12397s0007, Araha.12397s0012, Araha.12397s0018,
Araha.1240s0002, Araha.12428s0001, Araha.12428s0002, Araha.12428s0007, Araha.12445s0003, Araha.12445s0006, Araha.12445s0007, Araha.1246s0003, Araha.12478s0001, Araha.12485s0001, Araha.12494s0006, Araha.1249s0004, Araha.12520s0004, Araha.12520s0010, Araha.12526s0002, Araha.1252s0001, Araha.1252s0006, Araha.1252s0008, Araha.1252s0012, Araha.1252s0018, Araha.12533s0001, Araha.12581s0003, Araha.12597s0001, Araha.12604s0001, Araha.12605s0003,
Araha.12605s0015, Araha.12619s0001, Araha.12619s0002, Araha.12619s0004, Araha.1261s0006, Araha.1261s0008, Araha.12632s0002, Araha.12632s0009, Araha.12632s0012, Araha.12643s0002, Araha.1264s0003, Araha.1264s0006, Araha.12666s0002, Araha.12666s0022, Araha.12673s0001, Araha.12714s0001, Araha.1272s0002, Araha.1272s0004, Araha.1272s0007, Araha.1272s0011, Araha.12732s0003, Araha.12732s0005, Araha.12732s0009, Araha.12732s0011, Araha.12732s0020,
Araha.12759s0006, Araha.12769s0001, Araha.12776s0003, Araha.12776s0006, Araha.12776s0014, Araha.1277s0006, Araha.12782s0001, Araha.12792s0001, Araha.12792s0003, Araha.12793s0002, Araha.12793s0004, Araha.12794s0001, Araha.12795s0002, Araha.12795s0009, Araha.12798s0011, Araha.12798s0012, Araha.12798s0018, Araha.12798s0019, Araha.12798s0020, Araha.12817s0003, Araha.12817s0006, Araha.12821s0005, Araha.12824s0004, Araha.12824s0008, Araha.12834s0002,
Araha.1283s0002, Araha.1283s0003, Araha.1283s0004, Araha.12871s0001, Araha.12896s0005, Araha.1295s0004, Araha.1295s0006, Araha.1295s0009, Araha.1295s0017, Araha.12964s0002, Araha.12964s0003, Araha.12964s0004, Araha.12964s0005, Araha.12970s0005, Araha.12977s0006, Araha.12977s0008, Araha.12985s0004, Araha.12985s0006, Araha.12988s0002, Araha.12988s0007, Araha.12988s0011, Araha.1298s0002, Araha.1298s0012, Araha.13008s0001, Araha.13008s0004,
Araha.13019s0004, Araha.13048s0002, Araha.13048s0003, Araha.1304s0003, Araha.1304s0004, Araha.1304s0015, Araha.1304s0016, Araha.13094s0002, Araha.13097s0001, Araha.13104s0002, Araha.13104s0003, Araha.13116s0001, Araha.13116s0006, Araha.13126s0005, Araha.13135s0004, Araha.13138s0004, Araha.13178s0002, Araha.13178s0004, Araha.13178s0005, Araha.13178s0008, Araha.13178s0010, Araha.13178s0018, Araha.13184s0004, Araha.13184s0009, Araha.13184s0015,
Araha.13184s0017, Araha.1323s0002, Araha.13259s0001, Araha.1325s0003, Araha.1325s0009, Araha.13266s0006, Araha.13267s0001, Araha.13267s0002, Araha.13282s0003, Araha.13289s0003, Araha.13291s0001, Araha.13291s0002, Araha.13291s0003, Araha.13291s0005, Araha.13291s0006, Araha.1329s0003, Araha.1329s0004, Araha.1329s0013, Araha.13311s0002, Araha.13360s0007, Araha.13360s0010, Araha.13393s0001, Araha.13406s0005, Araha.13428s0001, Araha.13434s0001,
Araha.13465s0001, Araha.13465s0004, Araha.13516s0004, Araha.13516s0010, Araha.13516s0011, Araha.13516s0015, Araha.13516s0018, Araha.13521s0002, Araha.13525s0003, Araha.13525s0005, Araha.13525s0013, Araha.13525s0016, Araha.13526s0007, Araha.13526s0009, Araha.13532s0005, Araha.13532s0006, Araha.13532s0008, Araha.13532s0011, Araha.1353s0004, Araha.1353s0006, Araha.13562s0001, Araha.13567s0004, Araha.13578s0003, Araha.13587s0001, Araha.13599s0001,
Araha.13610s0001, Araha.13647s0001, Araha.13651s0008, Araha.13658s0003, Araha.13660s0006, Araha.13660s0012, Araha.13660s0015, Araha.13660s0016, Araha.13672s0007, Araha.13672s0012, Araha.13672s0013, Araha.13677s0002, Araha.13692s0015, Araha.13695s0002, Araha.13696s0001, Araha.13696s0005, Araha.13701s0001, Araha.1373s0006, Araha.1373s0010, Araha.13804s0003, Araha.13825s0007, Araha.13825s0008, Araha.13825s0009, Araha.1382s0001, Araha.13855s0001,
Araha.13863s0002, Araha.1388s0006, Araha.13924s0011, Araha.13948s0001, Araha.14007s0004, Araha.14007s0007, Araha.14007s0011, Araha.14007s0012, Araha.14007s0013, Araha.14007s0014, Araha.14007s0015, Araha.14015s0002, Araha.14019s0001, Araha.14034s0006, Araha.14034s0007, Araha.14034s0015, Araha.1403s0001, Araha.1403s0008, Araha.1403s0010, Araha.14063s0001, Araha.1407s0003, Araha.1407s0004, Araha.1407s0006, Araha.1407s0007, Araha.1407s0033,
Araha.1407s0041, Araha.1407s0049, Araha.14080s0001, Araha.14088s0006, Araha.14088s0008, Araha.14089s0002, Araha.14089s0003, Araha.1408s0001, Araha.14100s0001, Araha.1412s0012, Araha.14143s0001, Araha.14143s0002, Araha.14169s0011, Araha.14169s0012, Araha.14170s0001, Araha.14171s0001, Araha.14182s0001, Araha.14182s0003, Araha.14182s0004, Araha.14186s0002, Araha.1420s0006, Araha.1421s0009, Araha.1421s0013, Araha.1421s0014, Araha.14227s0006,
Araha.14227s0009, Araha.14227s0013, Araha.14238s0001, Araha.14261s0001, Araha.14266s0001, Araha.14266s0002, Araha.14266s0003, Araha.14286s0004, Araha.14292s0001, Araha.14319s0003, Araha.14319s0007, Araha.14319s0013, Araha.1433s0001, Araha.1433s0004, Araha.1433s0005, Araha.1433s0010, Araha.1435s0001, Araha.1435s0013, Araha.14366s0005, Araha.14375s0002, Araha.14376s0001, Araha.14380s0002, Araha.14387s0007, Araha.14387s0008, Araha.14387s0009,
Araha.14387s0012, Araha.14387s0015, Araha.14397s0004, Araha.14397s0007, Araha.14402s0002, Araha.14454s0004, Araha.14473s0003, Araha.14524s0001, Araha.14524s0002, Araha.14524s0007, Araha.14537s0001, Araha.14540s0005, Araha.14540s0006, Araha.14574s0001, Araha.14593s0001, Araha.14605s0001, Araha.14613s0003, Araha.14635s0001, Araha.14656s0003, Araha.14656s0004, Araha.14656s0005, Araha.14713s0001, Araha.14723s0003, Araha.1474s0006, Araha.1474s0012,
Araha.14754s0005, Araha.14754s0008, Araha.14758s0006, Araha.14758s0008, Araha.14781s0001, Araha.14782s0005, Araha.14803s0002, Araha.14813s0007, Araha.14813s0011, Araha.14819s0007, Araha.14819s0008, Araha.1482s0005, Araha.1483s0002, Araha.1483s0005, Araha.1483s0007, Araha.1483s0008, Araha.14840s0004, Araha.14846s0001, Araha.14871s0002, Araha.14871s0003, Araha.14911s0003, Araha.14932s0001, Araha.14933s0002, Araha.14933s0005, Araha.14933s0006,
Araha.1503s0011, Araha.15091s0003, Araha.1510s0002, Araha.15110s0004, Araha.15162s0003, Araha.15174s0002, Araha.15175s0002, Araha.15204s0002, Araha.1523s0005, Araha.15242s0002, Araha.15242s0010, Araha.15288s0003, Araha.15294s0001, Araha.15313s0001, Araha.15345s0005, Araha.15388s0005, Araha.15394s0003, Araha.15402s0002, Araha.15421s0001, Araha.15421s0002, Araha.15429s0004, Araha.15429s0007, Araha.15429s0009, Araha.1542s0004, Araha.15442s0002,
Araha.15447s0003, Araha.15447s0005, Araha.15447s0007, Araha.15447s0010, Araha.15449s0001, Araha.1545s0011, Araha.15470s0001, Araha.15483s0002, Araha.15521s0001, Araha.15521s0004, Araha.15535s0001, Araha.1554s0002, Araha.15560s0002, Araha.15563s0002, Araha.15617s0002, Araha.1561s0002, Araha.15624s0002, Araha.15624s0004, Araha.15624s0005, Araha.15624s0006, Araha.15624s0008, Araha.15627s0006, Araha.15627s0010, Araha.15627s0018, Araha.15627s0027,
Araha.15627s0028, Araha.15627s0029, Araha.15627s0030, Araha.15647s0001, Araha.15651s0003, Araha.15651s0004, Araha.15671s0001, Araha.15684s0001, Araha.15684s0002, Araha.15684s0005, Araha.15691s0007, Araha.15705s0002, Araha.15705s0007, Araha.15719s0006, Araha.15719s0014, Araha.1571s0001, Araha.15732s0004, Araha.1573s0001, Araha.1573s0002, Araha.1578s0005, Araha.1578s0007, Araha.1578s0010, Araha.1578s0012, Araha.1578s0013, Araha.1578s0014,
Araha.1578s0016, Araha.1578s0022, Araha.1578s0027, Araha.1578s0028, Araha.1578s0033, Araha.1578s0034, Araha.15791s0001, Araha.15811s0003, Araha.15811s0006, Araha.15811s0010, Araha.15828s0003, Araha.1584s0004, Araha.15908s0001, Araha.1590s0002, Araha.15933s0003, Araha.15942s0003, Araha.15953s0001, Araha.15990s0007, Araha.15996s0002, Araha.16018s0001, Araha.16028s0001, Araha.16028s0002, Araha.16028s0003, Araha.1602s0001, Araha.1602s0002,
Araha.16035s0004, Araha.16035s0006, Araha.16042s0003, Araha.16057s0004, Araha.16057s0007, Araha.1610s0006, Araha.1610s0007, Araha.1610s0018, Araha.1610s0027, Araha.1610s0030, Araha.16110s0006, Araha.16110s0010, Araha.16112s0002, Araha.1612s0006, Araha.1612s0009, Araha.1612s0010, Araha.1612s0014, Araha.1612s0015, Araha.1612s0023, Araha.1612s0024, Araha.1612s0028, Araha.1612s0030, Araha.1612s0032, Araha.1612s0033, Araha.16136s0004,
Araha.1614s0004, Araha.16151s0001, Araha.16153s0002, Araha.1615s0006, Araha.1615s0009, Araha.16199s0002, Araha.16206s0001, Araha.16220s0003, Araha.16220s0004, Araha.16221s0001, Araha.16225s0002, Araha.16250s0002, Araha.16261s0002, Araha.16265s0002, Araha.16265s0006, Araha.16313s0001, Araha.16324s0004, Araha.16337s0001, Araha.16357s0001, Araha.16359s0001, Araha.16400s0006, Araha.16400s0007, Araha.16400s0011, Araha.16425s0001, Araha.16433s0001,
Araha.16445s0003, Araha.1645s0001, Araha.16461s0002, Araha.16464s0002, Araha.16481s0001, Araha.16488s0006, Araha.16488s0012, Araha.16488s0014, Araha.16488s0016, Araha.16492s0002, Araha.16503s0002, Araha.16525s0006, Araha.16525s0008, Araha.1654s0001, Araha.16550s0001, Araha.16557s0001, Araha.16573s0001, Araha.16573s0002, Araha.16574s0001, Araha.16574s0002, Araha.16574s0003, Araha.1657s0003, Araha.1657s0009, Araha.1657s0017, Araha.1658s0002,
Araha.16597s0006, Araha.16619s0002, Araha.16647s0004, Araha.16662s0001, Araha.16662s0002, Araha.16726s0001, Araha.16788s0001, Araha.16799s0002, Araha.16804s0003, Araha.16804s0004, Araha.16804s0006, Araha.16804s0009, Araha.16804s0011, Araha.16804s0013, Araha.16804s0020, Araha.16804s0021, Araha.16849s0003, Araha.16901s0003, Araha.16919s0002, Araha.16919s0003, Araha.16927s0003, Araha.16937s0001, Araha.16942s0001, Araha.16948s0001, Araha.1696s0005,
Araha.16978s0001, Araha.17006s0004, Araha.17006s0007, Araha.17006s0009, Araha.17006s0010, Araha.17019s0001, Araha.17019s0002, Araha.17073s0002, Araha.17083s0003, Araha.17083s0004, Araha.17083s0008, Araha.17146s0002, Araha.1718s0002, Araha.17232s0001, Araha.17241s0001, Araha.17250s0001, Araha.17269s0001, Araha.17298s0003, Araha.1729s0003, Araha.17323s0001, Araha.17351s0001, Araha.1735s0002, Araha.1735s0007, Araha.17360s0001, Araha.17390s0008,
Araha.1740s0001, Araha.17420s0008, Araha.1744s0002, Araha.1744s0006, Araha.1744s0007, Araha.1744s0009, Araha.1744s0011, Araha.17452s0003, Araha.17452s0006, Araha.17452s0007, Araha.17452s0008, Araha.17454s0002, Araha.17454s0010, Araha.17454s0012, Araha.17461s0002, Araha.17461s0007, Araha.17470s0002, Araha.17470s0003, Araha.17470s0004, Araha.17470s0005, Araha.17470s0016, Araha.17470s0018, Araha.17479s0004, Araha.17497s0001, Araha.17508s0002,
Araha.17510s0006, Araha.17586s0002, Araha.17613s0001, Araha.17616s0005, Araha.17616s0010, Araha.17618s0003, Araha.17654s0002, Araha.17718s0003, Araha.17727s0005, Araha.17735s0001, Araha.1773s0006, Araha.17749s0001, Araha.17790s0001, Araha.17796s0002, Araha.17796s0003, Araha.17796s0004, Araha.17797s0004, Araha.17820s0001, Araha.17849s0001, Araha.17851s0001, Araha.17851s0005, Araha.1786s0001, Araha.1786s0002, Araha.1786s0017, Araha.1787s0003,
Araha.1790s0005, Araha.1790s0007, Araha.1790s0008, Araha.1790s0009, Araha.1790s0010, Araha.17924s0002, Araha.17955s0001, Araha.17962s0011, Araha.17962s0012, Araha.18004s0003, Araha.18004s0006, Araha.18004s0007, Araha.18004s0012, Araha.18004s0014, Araha.18064s0002, Araha.18075s0006, Araha.18075s0007, Araha.1807s0002, Araha.1807s0005, Araha.1807s0006, Araha.1807s0009, Araha.1807s0010, Araha.18108s0002, Araha.18108s0003, Araha.1811s0001,
Araha.18171s0001, Araha.18192s0002, Araha.1819s0008, Araha.18201s0002, Araha.18217s0002, Araha.1826s0001, Araha.1826s0002, Araha.18274s0001, Araha.18278s0003, Araha.18278s0004, Araha.18278s0005, Araha.1827s0004, Araha.18316s0001, Araha.18319s0001, Araha.18319s0002, Araha.18319s0003, Araha.18319s0009, Araha.18327s0001, Araha.18327s0005, Araha.1832s0001, Araha.1835s0002, Araha.1835s0012, Araha.18394s0003, Araha.18459s0002, Araha.18459s0009,
Araha.18459s0010, Araha.18459s0012, Araha.18459s0018, Araha.18479s0001, Araha.18479s0003, Araha.18479s0004, Araha.18479s0007, Araha.18479s0011, Araha.18479s0012, Araha.18479s0015, Araha.18479s0016, Araha.18501s0001, Araha.18525s0001, Araha.18528s0003, Araha.1853s0005, Araha.1853s0011, Araha.1853s0012, Araha.18545s0008, Araha.1854s0002, Araha.1854s0003, Araha.1854s0006, Araha.1857s0003, Araha.18609s0003, Araha.18617s0001, Araha.1861s0002
